L-ascorbate biosynthesis I (L-galactose pathway)

Organism: Cicer arietinum ICC4958
Source: Carietinum_icc4958Cyc enzyme list, placed on PMN pathways by enzyme name (computationally predicted pathway/genome database)

Identifier: PWY-882
Synonyms: vitamin C biosynthesis; ascorbic acid biosynthesis; L-ascorbic acid biosynthesis I; Smirnoff-Wheeler pathway
Pathway class: Ascorbate Biosynthesis
Evidence in the reference record: computational

Summary (from the reference record of this pathway):
Ascorbate (vitamin C) is an important antioxidant and an enzyme cofactor. Higher plants and higher animals (but not humans) can synthesize ascorbate. Plants provide the major dietary vitamin C source for humans. The plant ascorbate biosynthesis pathways have only been recently proposed. They differ from what was found in mammals. About the different routes of ascorbate biosynthesis in plants: The existence of alternative routes in plants and the contribution of each route to ascorbate biosynthesis in vivo have been under debate. Wheeler et al originally proposed a so called linear L-galactose pathway (depicted here) that will require PMI (phosphomannose isomerase), PMM (phosphomannomutase) and VTC1 (GDP-D-mannose pyrophosphorylase) among the others [PMID 9620799]. The failure of detecting PMI activity in many plants in the past has prompted the search for alternative routes and the subsequent proposal of the L-gulose pathway (see L-ascorbate biosynthesis II (plants, L-gulose pathway)) [PMID 12954627], VTC2 cycle (see VTC2 cycle) [PMID 17485667], and extended VTC2 cycle (see extended VTC2 cycle) [PMID 17950389]. However, the recent detection of PMI activity in Arabidopsis, the lower ascorbate contents observed in a PMI silencing line of tobacco, and conversely the higher ascorbate contents obtained in a PMI over-expressing line, and the lower ascorbate levels in the Arabidopsis VTC1 mutants all argue in favor of the linear L-galactose pathway (reviewed in [PMID 18824398]). Another controversial is on VTC2/VTC5. Two activities of VTC2 have been reported, GDP-L-galactose phosphorylase and GDP-L-galactose: hexose-1-P guanylyltransferase. One study suggested the major activity of VTC2 being the guanylyltransferase activity [PMID 17485667], whereas another study suggested phosphorylase being the major activity of VTC2 [PMID 17462988]. The guanylyltransferase activity is critical for the VTC2 cycle and the extended VTC2 cycle. Nonetheless, both activities lead to the formation of L-galactose-1-P, an intermediate in the L-galactose pathway. Arabidopsis double mutants of VTC2/VTC5 are seedling lethal, which can be rescued by supplementation with L-galactose [PMID 17877701]. It demonstrates that the L-galactose pathway is a critical source of ascorbate, at least in Arabidopsis. The extended VTC2 cycle, includes an extra yet unidentified enzyme in comparison with the VTC2 cycle. The putative GDP-D-mannose 2"-epimerase catalyzes the reversible conversion of GDP-D-glucose to GDP-D-mannose. GDP-D-glucose, that can be formed by VTC2, strongly inhibits the GDP-D-mannose 3",5"-epimerase, another enzyme in the VTC2 cycle. Thus, the conversion of the "toxic" GDP-D-glucose by the extended VTC2 cycle puts the pathway in favor over the original VTC2 cycle (reviewed in [PMID 17950389]). In addition, the extended VTC2 cycle can make direct use of D-glucose-1-P which is derived from photosynthesis. The intermediate GDP-sugars in ascorbate biosynthesis are also substrates for cell wall polysaccharides and protein glycosylation. Regulation of ascorbate biosynthesis: Ascorabte biosynthesis is regulated at multiple levels (reviewed in [PMID 18824398]). Jasmonates, which have been shown to increase ascorbate levels in Arabidopsis, were found to induce expression of several genes in the ascorbate biosynthesis pathway, including VTC1, GME (GDP-D-mannose 3",5"-epimerase), and VTC2/VTC5. In addition, VTC2/VTC5, VTC4 (L-galactose-1-P phosphatase), and L-galactono-1,4-lactone dehydrogenase which catalyzes the last step of the L-galactose pathway, were shown regulated by light. The enzyme activity of GME was found under feedback inhibition. Feedback inhibition of VTC2, not at the enzyme activity level, were indicated at the transcriptional level. Experiments with Arabidopsis cell suspension culture indicate that the rate limiting step in ascorbate biosynthesis occurs between D-mannose and L-galactose [PMID 10517845, 16413588]. GME possibly catalyzes the rate limiting step in this pathway [PMID 16413588].

Steps:
1. β-D-fructofuranose 6-phosphate <=> D-mannopyranose 6-phosphate (EC 5.3.1.8; MANNPISOM-RXN)
   enzyme: mannose-6-phosphate isomerase, encoded by Ca_05798, Ca_00009
2. D-mannopyranose 6-phosphate => α-D-mannose 1-phosphate (EC 5.4.2.8; PHOSMANMUT-RXN)
   enzyme: phosphomannomutase, encoded by Ca_06439, Ca_16903, Ca_10179
3. H+ + α-D-mannose 1-phosphate + GTP => GDP-α-D-mannose + diphosphate (EC 2.7.7.13; 2.7.7.13-RXN)
   enzyme: mannose-1-phosphate guanylyltransferase, encoded by Ca_13478, Ca_15320, Ca_15324, Ca_03626, Ca_04875
4. GDP-α-D-mannose <=> GDP-β-L-galactose (EC 5.1.3.18; RXN-1882)
   enzyme: GDP-D-mannose:GDP-L-gulose epimerase, encoded by Ca_07587, Ca_28283, Ca_08530
5. GDP-β-L-galactose + phosphate => H+ + GDP + β-L-galactose 1-phosphate (EC 2.7.7.69; RXNQT-4141)
   enzyme: GDP-L-galactose phosphorylase, encoded by Ca_13473, Ca_12207
6. β-L-galactose 1-phosphate + H2O => L-galactopyranose + phosphate (EC 3.1.3.93; RXNQT-4142)
   enzyme: L-galactose 1-phosphate phosphatase, encoded by Ca_07728, Ca_02159, Ca_28700
7. L-galactopyranose + NAD+ => H+ + L-galactono-1,4-lactone + NADH (EC 1.1.1.316; RXN-1884)
   enzyme: L-galactose dehydrogenase, encoded by Ca_16094, Ca_16586, Ca_28933
8. 2 oxidized c-type cytochrome + L-galactono-1,4-lactone => L-ascorbate + 2 reduced c-type cytochrome + 3 H+ (EC 1.3.2.3; GALACTONOLACTONE-DEHYDROGENASE-RXN)
   enzyme: L-galactono-1,4-lactone dehydrogenase, encoded by Ca_11592

Genes (22): Ca_05798, Ca_00009, Ca_06439, Ca_16903, Ca_10179, Ca_13478, Ca_15320, Ca_15324, Ca_03626, Ca_04875, Ca_07587, Ca_28283, Ca_08530, Ca_13473, Ca_12207, Ca_07728, Ca_02159, Ca_28700, Ca_16094, Ca_16586, Ca_28933, Ca_11592
